Pathway: Teichoic acid biosynthesis - Oceanicoccus sagamiensis
KEGG pathway osg00552
Organism: Oceanicoccus sagamiensis (Prokaryotes > Bacteria > other Gammaproteobacteria > Oceanicoccus)
The steps and any description are KEGG's general ones. This genome's genes are matched to them by orthology.
Class: Metabolism > Glycan biosynthesis and metabolism

Reactions
  di-trans,poly-cis-Undecaprenyl diphosphate => di-trans,poly-cis-Undecaprenyl phosphate. di-trans,poly-cis-Undecaprenyl diphosphate + H2O <=> di-trans,poly-cis-Undecaprenyl phosphate + Orthophosphate (R05627, EC 3.6.1.27). Catalysed by undecaprenyl-diphosphatase: BST96_03265.
  UDP-N-acetyl-D-glucosamine + di-trans,poly-cis-Undecaprenyl phosphate => N-Acetyl-alpha-D-glucosaminyl-diphospho-ditrans,octacis-undecaprenol. UDP-N-acetyl-D-glucosamine + di-trans,poly-cis-Undecaprenyl phosphate <=> N-Acetyl-alpha-D-glucosaminyl-diphospho-ditrans,octacis-undecaprenol + UMP (R12859, EC 2.7.8.33). Catalysed by UDP-GlcNAc:undecaprenyl-phosphate/decaprenyl-phosphate GlcNAc-1-phosphate transferase: BST96_08190.
  N-Acetyl-alpha-D-glucosaminyl-diphospho-ditrans,octacis-undecaprenol + UDP-N-acetyl-D-mannosamine => N-Acetyl-beta-D-mannosaminyl-(1->4)-N-acetyl-alpha-D-glucosaminyl-diphospho-ditrans,octacis-undecaprenol. UDP-N-acetyl-D-mannosamine + N-Acetyl-alpha-D-glucosaminyl-diphospho-ditrans,octacis-undecaprenol <=> N-Acetyl-beta-D-mannosaminyl-(1->4)-N-acetyl-alpha-D-glucosaminyl-diphospho-ditrans,octacis-undecaprenol + UDP (R06129, EC 2.4.1.187). Catalysed by N-acetylglucosaminyldiphosphoundecaprenol N-acetyl-beta-D-mannosaminyltransferase: BST96_08180.
  UDP-N-acetyl-alpha-D-glucosamine => UDP-2-acetamido-4-dehydro-2,6-dideoxyglucose. UDP-N-acetyl-alpha-D-glucosamine <=> UDP-2-acetamido-4-dehydro-2,6-dideoxyglucose + H2O (R10266, EC 4.2.1.135). Catalysed by UDP-N-acetylglucosamine 4,6-dehydratase: BST96_06855.
